# Glycerolipid metabolism - Candidatus Ponderosibacter sp. Uisw_141_02
KEGG pathway pond00561
Organism: Candidatus Ponderosibacter sp. Uisw_141_02 (Prokaryotes > Bacteria > Alphaproteobacteria > Ponderosibacter)
The steps and any description are KEGG's general ones. This genome's genes are matched to them by orthology.
Only part of this genome's gene assignments is listed here.
Class: Metabolism > Lipid metabolism

## Reactions
Acyl-[acyl-carrier protein] => Acyl phosphate. Acyl-[acyl-carrier protein] + Orthophosphate <=> Acyl phosphate + Acyl-carrier protein (R12240, EC 2.3.1.274). Catalysed by phosphate acyltransferase: plsX (ABXT40_04695).
